Aromatic Compounds Degradation, B Ketoadipate pathway in Pseudomonas saudiphocaensis 20 BN
Subsystem of EMBL GEMs Pseudomonas saudiphocaensis 20 BN, a genome-scale metabolic model of Pseudomonas saudiphocaensis 20 BN. It holds 7 reactions and 9 genes.
The model file names no subsystems; reactions are grouped by the subsystem or pathway that their identifiers have in BiGG, VMH, KEGG or MetaCyc, so a group may be only a fragment of its pathway.

1. Benzoate 1,2-dioxygenase, EC 1.14.12.10
   H+ + NADH + O2 + Benzoate => NAD+ + Cis-1,2-Dihydroxycyclohexa-3,5-diene-1-carboxylate  (cytosol)
   Genes: (WP_037022050.1 and WP_037022053.1) or (WP_037022048.1 and WP_037022050.1 and WP_037022053.1)

2. 1,2-dihydrodihydroxybenzoate dehydrogenase, EC 1.3.1.25
   NAD+ + Cis-1,2-Dihydroxycyclohexa-3,5-diene-1-carboxylate => CO2 + NADH + Catechol  (cytosol)
   Genes: WP_037022055.1

3. Catechol 1,2-dioxygenase;, EC 1.13.11.1
   O2 + Catechol => 2 H+ + Cis,cis-Muconate  (cytosol)
   Genes: WP_037022063.1 or WP_037023248.1

4. Muconate cycloisomerase, EC 5.5.1.1
   H+ + Cis,cis-Muconate <=> Mucolactone  (cytosol)
   Genes: WP_037023250.1

5. Mucolactone isomerase, EC 5.3.3.4
   Mucolactone <=> 5-Oxo-4,5-dihydrofuran-2-acetate  (cytosol)
   Genes: WP_037023249.1

6. 3-oxoadipate enol-lactone hydrolase, EC 3.1.1.24
   H2O + 5-Oxo-4,5-dihydrofuran-2-acetate => H+ + 3-Oxoadipate  (cytosol)
   Genes: WP_037022073.1

7. 3-oxoadipate CoA-transferase, EC 2.8.3.6
   Succinyl-CoA + 3-Oxoadipate => 3-Oxoadipyl-CoA + Succinate  (cytosol)

Genes: WP_037022050.1, WP_037022053.1, WP_037022048.1, WP_037022055.1, WP_037022063.1, WP_037023248.1, WP_037023250.1, WP_037023249.1, WP_037022073.1